AMP biosynthesis via de novo pathway in Micromonospora sagamiensis

Class: Purine metabolism. Proteins placed by automatic annotation (unreviewed entries).

Sub-pathway: AMP from IMP
Step 1 of 2: adenylosuccinate synthase (EC 6.3.4.4). Genes: purA (JD81_05484, A0A562WNT8), purA (JD81_05491, A0A562WNZ2)
  IMP + L-aspartate + GTP = N(6)-(1,2-dicarboxyethyl)-AMP + GDP + phosphate + 2 H(+) [RHEA:15753]
Step 2 of 2: adenylosuccinate lyase (EC 4.3.2.2). Genes: JD81_05463 (A0A562WQ13)
  N(6)-(1,2-dicarboxyethyl)-AMP = fumarate + AMP [RHEA:16853]
  (2S)-2-[5-amino-1-(5-phospho-beta-D-ribosyl)imidazole-4-carboxamido]succinate = 5-amino-1-(5-phospho-beta-D-ribosyl)imidazole-4-carboxamide + fumarate [RHEA:23920]
